Organism: Rhizopus microsporus ATCC 52813. Proteins placed by automatic annotation (unreviewed entries).

Sub-pathway: protein N(6)-(lipoyl)lysine from octanoyl-[acyl-carrier-protein]
Step 2 of 2: lipoyl synthase (EC 2.8.1.8). Genes: RHIMIDRAFT_287444 (A0A2G4SYH2)
  [[Fe-S] cluster scaffold protein carrying a second [4Fe-4S](2+) cluster] + N(6)-octanoyl-L-lysyl-[protein] + 2 oxidized [2Fe-2S]-[ferredoxin] + 2 S-adenosyl-L-methionine + 4 H(+) = [[Fe-S] cluster scaffold protein] + N(6)-[(R)-dihydrolipoyl]-L-lysyl-[protein] + 4 Fe(3+) + 2 hydrogen sulfide + 2 5'-deoxyadenosine + 2 L-methionine + 2 reduced [2Fe-2S]-[ferredoxin] [RHEA:16585]

Not placed at a step:
Other members. Genes: RHIMIDRAFT_60347 (A0A2G4T5P6)

Pathway: protein lipoylation via endogenous pathway (protein modification) in Rhizopus microsporus ATCC 52813.
